MapMan bin: Multi-process regulation > G-protein-dependent signalling > heterotrimeric G-protein complex > canonical component alpha (GPA)
Species: Punica granatum
Database: MapMan bin assignment (PLAZA 5.0)
Identifier: 27.9.2.1
Parent bin: Multi-process regulation > G-protein-dependent signalling > heterotrimeric G-protein complex

Genes assigned to this bin (1):
- PGR044G1321
